Very long  fatty acid biosynthesis in Zea mays

Organism: Zea mays. PlantSEED functional roles with their genes and reactions; genes were assigned by protein similarity to curated Arabidopsis enzymes.

Very-long-chain (3R)-3-hydroxyacyl-[acyl-carrier protein] dehydratase (EC 4.2.1.134)
  genes: GRMZM2G151087_P02, LOC100383128 (GRMZM2G181266_P01)
  (3R)-3-hydroxy-lignoceroyl-CoA <=> H2O + (2E)-lignocerenoyl-CoA
  (3R)-3-hydroxy-behenoyl-CoA <=> H2O + (2E)-docosenoyl-CoA
  (3R)-3-hydroxy-cerotoyl-CoA <=> H2O + (2E)-cerotenoyl-CoA
Very-long-chain 3-oxoacyl-CoA reductase of elongase (EC 1.1.1.330)
  genes: LOC103653730 (GRMZM2G087323_P01), AC205703.4_FGP006
  NADP + (3R)-3-hydroxy-lignoceroyl-CoA <=> NADPH + H+ + 3-oxo-lignoceroyl-CoA
  NADP + (3R)-3-hydroxy-behenoyl-CoA <=> NADPH + H+ + 3-oxo-behenoyl-CoA
  NADP + (3R)-3-hydroxy-cerotoyl-CoA <=> NADPH + H+ + 3-oxo-cerotoyl-CoA
Very-long-chain 3-oxoacyl-CoA synthase (EC 2.3.1.199)
  genes: LOC100272813 (GRMZM2G062718_P01), LOC100191595 (GRMZM2G164974_P01), LOC100191738 (GRMZM2G003501_P01), AC233893.1_FGP003, LOC100501899 (GRMZM2G060481_P01), LOC100281878 (GRMZM2G020740_P01), LOC100382314 (GRMZM2G168304_P01), LOC100283095 (GRMZM2G409312_P01), LOC100286157 (GRMZM2G063024_P01), LOC100285592 (GRMZM2G104626_P01), LOC103633519 (GRMZM2G149636_P01), LOC103631752 (GRMZM2G031790_P01), LOC103655094 (GRMZM2G075140_P01), LOC100282655 (GRMZM2G162508_P01), LOC103626218 (GRMZM2G137694_P01), LOC100191907 (GRMZM2G032095_P01), LOC100286138 (GRMZM2G151476_P01), LOC100281789 (GRMZM2G167438_P01), LOC100281769 (GRMZM2G003138_P01), LOC100286138 (GRMZM5G854500_P01), LOC100191621 (GRMZM2G393897_P01), LOC100382638 (GRMZM2G160417_P01), LOC103630762 (GRMZM2G156620_P01), LOC100285225 (GRMZM2G569948_P01), LOC542018 (GRMZM2G022558_P01), LOC100501504 (GRMZM5G894016_P01), AC204625.4_FGP001, LOC103638222 (GRMZM2G168956_P01), LOC103640425 (GRMZM2G036411_P01), LOC100283031 (GRMZM2G445602_P01)
  Malonyl-CoA + Very-long-Chain-234-Saturated-acyl-CoAs <=> CoA + CO2 + Very-Long-Chain-oxoacyl-CoAs
Very-long-chain enoyl-CoA reductase (EC 1.3.1.93)
  genes: GRMZM2G467242_P01, LOC100191179 (GRMZM2G481843_P01)
  NADP + Very-long-Chain-234-Saturated-acyl-CoAs <=> NADPH + H+ + Very-Long-Chain-Trans-23-Dehydroacyl-CoA

Class: Fatty acids

MetaCyc pathways covered: very long chain fatty acid biosynthesis I